KDO(2)-lipid A biosynthesis in Pacificispira spongiicola

Class: Glycolipid biosynthesis. Proteins placed by automatic annotation (unreviewed entries).

Other members. Genes: acpP (HH303_07255, A0A7Y0DZ41)
